A KEGG organism pathway
Organism: Arthrobacter oryzae (Prokaryotes > Bacteria > Actinomycetota > Arthrobacter)
Genes are placed on KEGG's reference pathway by orthology. The organism may not use every step.

## Reaction sequence 1 (genes listed for only part of it)
Step 1: L-Leucine <=> 4-Methyl-2-oxopentanoate. L-Leucine + 2-Oxoglutarate <=> 4-Methyl-2-oxopentanoate + L-Glutamate (R01090, EC 2.6.1.42). Catalysed by branched-chain amino acid aminotransferase: Q8Z05_20800.
Step 2: 4-Methyl-2-oxopentanoate + Enzyme N6-(lipoyl)lysine => [Dihydrolipoyllysine-residue (2-methylpropanoyl)transferase] S-(3-methylbutanoyl)dihydrolipoyllysine. 4-Methyl-2-oxopentanoate + Thiamin diphosphate <=> 3-Methyl-1-hydroxybutyl-ThPP + CO2 (R07601, EC 1.2.4.4). Catalysed by 2-oxoisovalerate dehydrogenase E1 component subunit alpha: pdhA (Q8Z05_02905), pdhA (Q8Z05_14675), pdhA (Q8Z05_07275), Q8Z05_20985; 2-oxoisovalerate dehydrogenase E1 component subunit beta: Q8Z05_02900, Q8Z05_14680, Q8Z05_07270, Q8Z05_20990. Then: 3-Methyl-1-hydroxybutyl-ThPP + Enzyme N6-(lipoyl)lysine <=> [Dihydrolipoyllysine-residue (2-methylpropanoyl)transferase] S-(3-methylbutanoyl)dihydrolipoyllysine + Thiamin diphosphate (R07602, EC 1.2.4.4). Catalysed by 2-oxoisovalerate dehydrogenase E1 component subunit alpha: pdhA, Q8Z05_20985; 2-oxoisovalerate dehydrogenase E1 component subunit beta: Q8Z05_02900, Q8Z05_14680, Q8Z05_07270, Q8Z05_20990.
Step 3: [Dihydrolipoyllysine-residue (2-methylpropanoyl)transferase] S-(3-methylbutanoyl)dihydrolipoyllysine => 3-Methylbutanoyl-CoA + Enzyme N6-(dihydrolipoyl)lysine. 3-Methylbutanoyl-CoA + Enzyme N6-(dihydrolipoyl)lysine <=> CoA + [Dihydrolipoyllysine-residue (2-methylpropanoyl)transferase] S-(3-methylbutanoyl)dihydrolipoyllysine (R04097, EC 2.3.1.168). Catalysed by 2-oxoisovalerate dehydrogenase E2 component (dihydrolipoyl transacylase): Q8Z05_02895, Q8Z05_14685, Q8Z05_07265.
Step 4: Enzyme N6-(dihydrolipoyl)lysine => Enzyme N6-(lipoyl)lysine. Enzyme N6-(dihydrolipoyl)lysine + NAD+ <=> Enzyme N6-(lipoyl)lysine + NADH + H+ (R07618, EC 1.8.1.4). Catalysed by dihydrolipoyl dehydrogenase: lpdA (Q8Z05_15840).
Step 5: From the product of step 3: 3-Methylbutanoyl-CoA => 3-Methylcrotonyl-CoA. Reaction R04095. No gene is listed for this step.
Step 6: 3-Methylcrotonyl-CoA => 3-Methylglutaconyl-CoA. ATP + 3-Methylcrotonyl-CoA + HCO3- <=> ADP + Orthophosphate + 3-Methylglutaconyl-CoA (R04138, EC 6.4.1.4). Catalysed by 3-methylcrotonyl-CoA carboxylase alpha subunit: Q8Z05_14700; 3-methylcrotonyl-CoA carboxylase beta subunit: Q8Z05_14695.
Step 7: 3-Methylglutaconyl-CoA <=> (S)-3-Hydroxy-3-methylglutaryl-CoA. Reaction R02085. No gene is listed for this step.
Step 8: (S)-3-Hydroxy-3-methylglutaryl-CoA => Acetoacetate. Reaction R01360. No gene is listed for this step.

## Further reactions
- Propanoyl-CoA => (S)-Methylmalonyl-CoA. ATP + Propanoyl-CoA + HCO3- <=> ADP + Orthophosphate + (S)-Methylmalonyl-CoA (R01859, EC 6.4.1.3). Catalysed by acetyl-CoA/propionyl-CoA/long-chain acyl-CoA carboxylase, biotin carboxylase, biotin carboxyl carrier protein: Q8Z05_14200, Q8Z05_08540; propionyl-CoA/long-chain acyl-CoA carboxylase carboxyl transferase subunit: Q8Z05_14245; acyl-CoA carboxylase epsilon subunit: Q8Z05_14240.
- 3-Methyl-2-oxobutanoic acid + Thiamin diphosphate => 2-Methyl-1-hydroxypropyl-ThPP. 3-Methyl-2-oxobutanoic acid + Thiamin diphosphate <=> 2-Methyl-1-hydroxypropyl-ThPP + CO2 (R07599, EC 1.2.4.4). Catalysed by 2-oxoisovalerate dehydrogenase E1 component subunit alpha: pdhA, Q8Z05_20985; 2-oxoisovalerate dehydrogenase E1 component subunit beta: Q8Z05_02900, Q8Z05_14680, Q8Z05_07270, Q8Z05_20990.
- 2-Methyl-1-hydroxypropyl-ThPP + Enzyme N6-(lipoyl)lysine <=> [Dihydrolipoyllysine-residue (2-methylpropanoyl)transferase] S-(2-methylpropanoyl)dihydrolipoyllysine + Thiamin diphosphate (R07600, EC 1.2.4.4). Catalysed by 2-oxoisovalerate dehydrogenase E1 component subunit alpha: pdhA, Q8Z05_20985; 2-oxoisovalerate dehydrogenase E1 component subunit beta: Q8Z05_02900, Q8Z05_14680, Q8Z05_07270, Q8Z05_20990.
- (S)-3-Methyl-2-oxopentanoic acid + Thiamin diphosphate => 2-Methyl-1-hydroxybutyl-ThPP. (S)-3-Methyl-2-oxopentanoic acid + Thiamin diphosphate <=> 2-Methyl-1-hydroxybutyl-ThPP + CO2 (R07603, EC 1.2.4.4). Catalysed by 2-oxoisovalerate dehydrogenase E1 component subunit alpha: pdhA, Q8Z05_20985; 2-oxoisovalerate dehydrogenase E1 component subunit beta: Q8Z05_02900, Q8Z05_14680, Q8Z05_07270, Q8Z05_20990.
- Enzyme N6-(lipoyl)lysine + 2-Methyl-1-hydroxybutyl-ThPP => [Dihydrolipoyllysine-residue (2-methylpropanoyl)transferase] S-(2-methylbutanoyl)dihydrolipoyllysine + Thiamin diphosphate. 2-Methyl-1-hydroxybutyl-ThPP + Enzyme N6-(lipoyl)lysine <=> [Dihydrolipoyllysine-residue (2-methylpropanoyl)transferase] S-(2-methylbutanoyl)dihydrolipoyllysine + Thiamin diphosphate (R07604, EC 1.2.4.4). Catalysed by 2-oxoisovalerate dehydrogenase E1 component subunit alpha: pdhA, Q8Z05_20985; 2-oxoisovalerate dehydrogenase E1 component subunit beta: Q8Z05_02900, Q8Z05_14680, Q8Z05_07270, Q8Z05_20990.
- [Dihydrolipoyllysine-residue (2-methylpropanoyl)transferase] S-(2-methylbutanoyl)dihydrolipoyllysine => (S)-2-Methylbutanoyl-CoA + Enzyme N6-(dihydrolipoyl)lysine. (S)-2-Methylbutanoyl-CoA + Enzyme N6-(dihydrolipoyl)lysine <=> CoA + [Dihydrolipoyllysine-residue (2-methylpropanoyl)transferase] S-(2-methylbutanoyl)dihydrolipoyllysine (R03174, EC 2.3.1.168). Catalysed by 2-oxoisovalerate dehydrogenase E2 component (dihydrolipoyl transacylase): Q8Z05_02895, Q8Z05_14685, Q8Z05_07265.
- (S)-2-Methylbutanoyl-CoA => 2-Methylbut-2-enoyl-CoA. (S)-2-Methylbutanoyl-CoA + Acceptor <=> 2-Methylbut-2-enoyl-CoA + Reduced acceptor (R03172, EC 1.3.8.5). Catalysed by short-chain 2-methylacyl-CoA dehydrogenase: Q8Z05_14705.
- 2-Methylbut-2-enoyl-CoA => (2S,3S)-3-Hydroxy-2-methylbutanoyl-CoA. (2S,3S)-3-Hydroxy-2-methylbutanoyl-CoA <=> 2-Methylbut-2-enoyl-CoA + H2O (R04204, EC 4.2.1.17). Catalysed by enoyl-CoA hydratase: Q8Z05_10215.
- 2-Methylacetoacetyl-CoA => Propanoyl-CoA + Acetyl-CoA. Propanoyl-CoA + Acetyl-CoA <=> CoA + 2-Methylacetoacetyl-CoA (R00927, EC 2.3.1.16). Catalysed by acetyl-CoA acyltransferase: Q8Z05_16050.
- Acetyl-CoA <=> Acetoacetyl-CoA. 2 Acetyl-CoA <=> CoA + Acetoacetyl-CoA (R00238, EC 2.3.1.16, 2.3.1.9). Catalysed by acetyl-CoA C-acetyltransferase: Q8Z05_01805, Q8Z05_10415, Q8Z05_13650, Q8Z05_18510, Q8Z05_18670; acetyl-CoA acyltransferase: Q8Z05_16050.
- [Dihydrolipoyllysine-residue (2-methylpropanoyl)transferase] S-(2-methylpropanoyl)dihydrolipoyllysine => 2-Methylpropanoyl-CoA + Enzyme N6-(dihydrolipoyl)lysine. 2-Methylpropanoyl-CoA + Enzyme N6-(dihydrolipoyl)lysine <=> CoA + [Dihydrolipoyllysine-residue (2-methylpropanoyl)transferase] S-(2-methylpropanoyl)dihydrolipoyllysine (R02662, EC 2.3.1.168). Catalysed by 2-oxoisovalerate dehydrogenase E2 component (dihydrolipoyl transacylase): Q8Z05_02895, Q8Z05_14685, Q8Z05_07265.
- 2-Methylpropanoyl-CoA => 2-Methylprop-2-enoyl-CoA. 2-Methylpropanoyl-CoA + Acceptor <=> 2-Methylprop-2-enoyl-CoA + Reduced acceptor (R02661, EC 1.3.8.5). Catalysed by short-chain 2-methylacyl-CoA dehydrogenase: Q8Z05_14705.
- 2-Methylprop-2-enoyl-CoA => (S)-3-Hydroxyisobutyryl-CoA. 2-Methylprop-2-enoyl-CoA + H2O <=> (S)-3-Hydroxyisobutyryl-CoA (R04224, EC 4.2.1.17). Catalysed by enoyl-CoA hydratase: Q8Z05_10215.
- (S)-3-Hydroxyisobutyrate <=> (S)-Methylmalonate semialdehyde. (S)-3-Hydroxyisobutyrate + NAD+ <=> (S)-Methylmalonate semialdehyde + NADH + H+ (R05066, EC 1.1.1.31). Catalysed by 3-hydroxyisobutyrate dehydrogenase: Q8Z05_04875, mmsB (Q8Z05_10210), mmsB (Q8Z05_14450), Q8Z05_06265, Q8Z05_16810, Q8Z05_09460.
- (S)-Methylmalonate semialdehyde => Methylmalonate. (S)-Methylmalonate semialdehyde + NAD+ + H2O <=> Methylmalonate + NADH + H+ (R03869, EC 1.2.1.3). Catalysed by aldehyde dehydrogenase (NAD+): Q8Z05_04880, Q8Z05_19955, Q8Z05_17815.
- 3-Methylcrotonyl-CoA <=> 3-Hydroxyisovaleryl-CoA. 3-Hydroxyisovaleryl-CoA <=> 3-Methylcrotonyl-CoA + H2O (R04137, EC 4.2.1.17). Catalysed by enoyl-CoA hydratase: Q8Z05_10215.
- Acetoacetate <=> Acetoacetyl-CoA. Succinyl-CoA + Acetoacetate <=> Succinate + Acetoacetyl-CoA (R00410, EC 2.8.3.5). Catalysed by 3-oxoacid CoA-transferase subunit A: Q8Z05_10425, Q8Z05_14710; 3-oxoacid CoA-transferase subunit B: Q8Z05_10420, Q8Z05_14715.
- L-Valine <=> 3-Methyl-2-oxobutanoic acid. L-Valine + 2-Oxoglutarate <=> 3-Methyl-2-oxobutanoic acid + L-Glutamate (R01214, EC 2.6.1.42). Catalysed by branched-chain amino acid aminotransferase: Q8Z05_20800.
- 2-Methyl-3-oxopropanoate => Propanoyl-CoA. 2-Methyl-3-oxopropanoate + CoA + NAD+ <=> Propanoyl-CoA + CO2 + NADH + H+ (R00922, EC 1.2.1.27). Catalysed by malonate-semialdehyde dehydrogenase (acetylating) / methylmalonate-semialdehyde dehydrogenase: Q8Z05_10200, Q8Z05_11140, Q8Z05_12095, Q8Z05_14455.
- L-Isoleucine <=> (S)-3-Methyl-2-oxopentanoic acid. L-Isoleucine + 2-Oxoglutarate <=> (S)-3-Methyl-2-oxopentanoic acid + L-Glutamate (R02199, EC 2.6.1.42). Catalysed by branched-chain amino acid aminotransferase: Q8Z05_20800.
- L-3-Aminoisobutanoate <=> (S)-Methylmalonate semialdehyde. L-3-Aminoisobutanoate + 2-Oxoglutarate <=> (S)-Methylmalonate semialdehyde + L-Glutamate (R04188, EC 2.6.1.22). Catalysed by 4-aminobutyrate aminotransferase / (S)-3-amino-2-methylpropionate transaminase / 5-aminovalerate transaminase: gabT (Q8Z05_02370).

The pathway described above: Valine, leucine and isoleucine degradation - Arthrobacter oryzae
KEGG pathway aod00280
Class: Metabolism > Amino acid metabolism
